Flagellar assembly - Candidatus Parvibacillus calidus
KEGG pathway pcau02040
Organism: Candidatus Parvibacillus calidus (Prokaryotes > Bacteria > Bacteroidota > Parvibacillus)
The steps and any description are KEGG's general ones. This genome's genes are matched to them by orthology.
Only part of this genome's gene assignments is listed here.
Class: Cellular Processes > Cell motility

[Genes]
  rpoN (HWD63_03555): RNA polymerase sigma-54 factor [K03092]
